Pathway: Chlorocyclohexane and chlorobenzene degradation - Escherichia ruysiae
KEGG pathway eruy00361
Organism: Escherichia ruysiae (Prokaryotes > Bacteria > Enterobacteria > Escherichia)
Projected from a reference pathway through KEGG orthologs, so not all of it need apply to this organism.
Class: Metabolism > Xenobiotics biodegradation and metabolism

Reactions:
- 2,5-Dichloro-carboxymethylenebut-2-en-4-olide => 2,5-Dichloro-4-oxohex-2-enedioate. 2,5-Dichloro-carboxymethylenebut-2-en-4-olide + H2O <=> 2,5-Dichloro-4-oxohex-2-enedioate (R06835, EC 3.1.1.45). Catalysed by carboxymethylenebutenolidase: OSH18_12470, OSH18_16565.
- cis-2-Chloro-4-carboxymethylenebut-2-en-1,4-olide => 2-Chloromaleylacetate. cis-2-Chloro-4-carboxymethylenebut-2-en-1,4-olide + H2O <=> 2-Chloromaleylacetate (R05511, EC 3.1.1.45). Catalysed by carboxymethylenebutenolidase: OSH18_12470, OSH18_16565.
- trans-4-Carboxymethylenebut-2-en-4-olide => 2-Maleylacetate. trans-4-Carboxymethylenebut-2-en-4-olide + H2O <=> 2-Maleylacetate (R06838, EC 3.1.1.45). Catalysed by carboxymethylenebutenolidase: OSH18_12470, OSH18_16565.
- cis-4-Carboxymethylenebut-2-en-4-olide => 2-Maleylacetate. cis-4-Carboxymethylenebut-2-en-4-olide + H2O <=> 2-Maleylacetate (R03893, EC 3.1.1.45). Catalysed by carboxymethylenebutenolidase: OSH18_12470, OSH18_16565.
- Protoanemonin => cis-Acetylacrylate. Protoanemonin + H2O <=> cis-Acetylacrylate (R05510, EC 3.1.1.45). Catalysed by carboxymethylenebutenolidase: OSH18_12470, OSH18_16565.
- 2,3,5-Trichlorodienelactone => 2,3,5-Trichloromaleylacetate. 2,3,5-Trichlorodienelactone + H2O <=> 2,3,5-Trichloromaleylacetate (R09136, EC 3.1.1.45). Catalysed by carboxymethylenebutenolidase: OSH18_12470, OSH18_16565.
